Organism: Chlamydomonas eustigma. Proteins placed by automatic annotation (unreviewed entries).

Member: alanine--glyoxylate transaminase (EC 2.6.1.44); glycine transaminase (EC 2.6.1.4). Genes: CEUSTIGMA_g11502.t1 (A0A250XLX8)
  glyoxylate + L-alanine = glycine + pyruvate [RHEA:24248]
  glycine + 2-oxoglutarate = glyoxylate + L-glutamate [RHEA:14089]
Other members. Genes: CEUSTIGMA_g2565.t1 (A0A250WWC7), CEUSTIGMA_g13909.t1 (A0A250XTU2)

Pathway: C4 acid pathway (photosynthesis) in Chlamydomonas eustigma.
